RNA biosynthesis > transcriptional regulation > Homeobox  transcription factor superfamily > transcription factor (LD)
Cucumis sativus, MapMan bin assignment (MapMan store resource 536)

Identifier: 15.5.3.9
Parent bin: RNA biosynthesis > transcriptional regulation > Homeobox  transcription factor superfamily

Genes assigned to this bin (1):
- csav3_7g028930
